Organism: Lolium perenne
Source: MapMan bin assignment (PLAZA 5.0)

Component (1):
V3.Lp_chr4_0G5554

MapMan bin: RNA processing > RNA modification > tRNA methylation > TRM8-TRM82 tRNA guanosine-methyltransferase complex
Identifier: 16.5.7.3
Parent bin: RNA processing > RNA modification > tRNA methylation
Child terms with annotated genes: RNA processing > RNA modification > tRNA methylation > TRM8-TRM82 tRNA guanosine-methyltransferase complex > component TRM82 (1)
